A KEGG organism pathway
Organism: Elizabethkingia anophelis NUHP1 (Prokaryotes > Bacteria > Bacteroidota > Elizabethkingia)
Genes are placed on KEGG's reference pathway by orthology. The organism may not use every step.

Reactions
- Digalactosylceramide => Galactosylceramide. Digalactosylceramide + H2O <=> Galactosylceramide + D-Galactose (R04019, EC 3.2.1.22). Catalysed by alpha-galactosidase: BD94_1396, BD94_1402.
- Lactosylceramide => Glucosylceramide. Lactosylceramide + H2O <=> Glucosylceramide + D-Galactose (R03355, EC 3.2.1.23). Catalysed by beta-galactosidase: BD94_2619, BD94_3543, BD94_3668.
- Gangliotriaosylceramide-II3 sulfate => Lactosylceramide sulfate. Gangliotriaosylceramide-II3 sulfate + H2O <=> Lactosylceramide sulfate + N-Acetyl-D-galactosamine (R12963, EC 3.2.1.52). Catalysed by hexosaminidase: BD94_0254, BD94_1206, BD94_1817, BD94_2468.
- Globoside => alpha-D-Galactosyl-(1->4)-beta-D-galactosyl-(1->4)-beta-D-glucosyl-(1<->1)-ceramide. alpha-D-Galactosyl-(1->4)-beta-D-galactosyl-(1->4)-beta-D-glucosyl-(1<->1)-ceramide + N-Acetyl-D-galactosamine <=> Globoside + H2O (R04184, EC 3.2.1.52). Catalysed by hexosaminidase: BD94_0254, BD94_1206, BD94_1817, BD94_2468.
- alpha-D-Galactosyl-(1->4)-beta-D-galactosyl-(1->4)-beta-D-glucosyl-(1<->1)-ceramide => Lactosylceramide. alpha-D-Galactosyl-(1->4)-beta-D-galactosyl-(1->4)-beta-D-glucosyl-(1<->1)-ceramide + H2O <=> D-Galactose + Lactosylceramide (R03618, EC 3.2.1.22). Catalysed by alpha-galactosidase: BD94_1396, BD94_1402.
- N-Acetyl-D-galactosaminyl-(N-acetylneuraminyl)-D-galactosyl-D-glucosylceramide => GM3. N-Acetyl-D-galactosaminyl-(N-acetylneuraminyl)-D-galactosyl-D-glucosylceramide + H2O <=> GM3 + N-Acetyl-D-galactosamine (R04586, EC 3.2.1.52). Catalysed by hexosaminidase: BD94_0254, BD94_1206, BD94_1817, BD94_2468.
- GA2 => Lactosylceramide. GA2 + H2O <=> Lactosylceramide + N-Acetyl-D-galactosamine (R03492, EC 3.2.1.52). Catalysed by hexosaminidase: BD94_0254, BD94_1206, BD94_1817, BD94_2468.

The pathway described above: Sphingolipid metabolism - Elizabethkingia anophelis NUHP1
KEGG pathway eao00600
Class: Metabolism > Lipid metabolism
